L-phenylalanine biosynthesis in Allosphingosinicella deserti

Class: Amino-acid biosynthesis. Proteins placed by automatic annotation (unreviewed entries).

Sub-pathway: phenylpyruvate from prephenate
Step 1 of 1: prephenate dehydratase (EC 4.2.1.51). Genes: C7I55_21445 (A0A2P7QI82)
  prephenate + H(+) = 3-phenylpyruvate + CO2 + H2O [RHEA:21648]
